Path2Models BMID000000142517: Streptomycin biosynthesis
Organism: Gorilla gorilla gorilla
4 reactions and 10 genes.
The model assigns no subsystems; reactions are grouped by the KEGG pathway of their KEGG reaction, so a group may be only a fragment of its pathway. Arrows are two-way because the pipeline did not curate directions.

reaction | equation | compartment | EC | gene rule | PMID
MNXR2720_i: ATP:D-glucose 6-phosphotransferase | H(+) + beta-D-glucose 6-phosphate(2-) + ADP ⇌ ATP + D-glucopyranose | intracellular | 2.7.1.1, 2.7.1.2 | HK2 or HKDC1 or HK1 or HK3 or GCK | -
MNXR60386_i: 1D-myo-inositol-3-phosphate lyase (isomerizing) | beta-D-glucose 6-phosphate(2-) ⇌ 1D-myo-inositol 3-phosphate(2-) | intracellular | 5.5.1.4 | ISYNA1 | -
MNXR3546_i: 1D-myo-Inositol 3-phosphate phosphohydrolase | H2O + 1D-myo-inositol 3-phosphate(2-) ⇌ myo-inositol + phosphate | intracellular | 3.1.3.25 | BPNT2 or IMPA2 or LOC101148818 | -
MNXR5009_i: dTDPglucose 4,6-hydro-lyase | H2O + dTDP-4-dehydro-6-deoxy-alpha-D-glucose ⇌ dTDP-alpha-D-glucose | intracellular | 4.2.1.46 | TGDS | -